RNA polymerase - Desulfosporosinus acidiphilus
KEGG pathway dai03020
Organism: Desulfosporosinus acidiphilus (Prokaryotes > Bacteria > Clostridia > Desulfosporosinus)
Projected from a reference pathway through KEGG orthologs, so not all of it need apply to this organism.
Class: Genetic Information Processing > Transcription

Genes:
- Desaci_0482: DNA-directed RNA polymerase subunit beta [K03043; EC 2.7.7.6]
- Desaci_0483: DNA-directed RNA polymerase subunit beta' [K03046; EC 2.7.7.6]
- Desaci_4117: DNA-directed RNA polymerase, alpha subunit [K03040; EC 2.7.7.6]
- Desaci_0518: DNA-directed RNA polymerase, alpha subunit [K03040; EC 2.7.7.6]
- Desaci_3696: DNA-directed RNA polymerase subunit omega [K03060; EC 2.7.7.6]
- Desaci_4654: DNA-directed RNA polymerase, delta subunit [K03048]
